Glycolysis in Thermobifida fusca UPMC 901

Genome GCF_015034585.1 (Actinomycetota); 10 of 18 orthologous groups present.

- Pgi, Glucose-6-phosphate isomerase (COG0166; EC 5.3.1.9): IM867_RS14370 (WP_011292427.1, 544 aa)
- PfkA, 6-phosphofructokinase, ATP- or PPi-dependent (COG0205; EC 2.7.1.11;EC 2.7.1.90): IM867_RS09560 (WP_016188467.1, 341 aa)
- RbsK, 6-phosphofructokinase, ribokinase family (COG0524; EC 2.7.1.11): IM867_RS02050 (WP_011293190.1, 385 aa), IM867_RS05220 (WP_011290636.1, 339 aa), IM867_RS05575 (WP_264674530.1, 283 aa), IM867_RS08985 (WP_193587077.1, 321 aa), IM867_RS09435 (WP_011291459.1, 324 aa), IM867_RS15175 (WP_011292552.1, 298 aa)
- Fba, Fructose bisphosphate aldolase, class II (COG0191; EC 4.1.2.13): IM867_RS03380 (WP_011293427.1, 340 aa)
- TpiA, Triosephosphate isomerase (COG0149; EC 5.3.1.1): IM867_RS16655 (WP_011292438.1, 261 aa)
- GapA, Glyceraldehyde-3-phosphate dehydrogenase (COG0057; EC 1.2.1.12): IM867_RS14425 (WP_011292440.1, 335 aa)
- Pgk, 3-phosphoglycerate kinase (COG0126; EC 2.7.2.3): IM867_RS16660 (WP_104612961.1, 395 aa)
- GpmA, Phosphoglycerate mutase, BPG-dependent (COG0588; EC 5.4.2.11): IM867_RS02895 (WP_011293334.1, 247 aa)
- Eno, Enolase (COG0148; EC 4.2.1.11): IM867_RS06445 (WP_011290875.1, 427 aa)
- PykF, Pyruvate kinase (COG0469; EC 2.7.1.40): IM867_RS10295 (WP_016188524.1, 473 aa)
Not found in this genome: Glk (COG0837), Hxk (COG5026), OxdD (COG2140), Pfk2 (COG4809), Fba1 (COG3588), FbaB (COG1830), GpmI (COG0696), ApgM (COG3635)
